One subsystem of 2060067.5 (emmamglass/ProbioticsAndWomensHealth), a genome-scale metabolic model of Chimaeribacter californicus: 3 reactions and 7 genes.
The model file names no subsystems; reactions are grouped by the subsystem or pathway that their identifiers have in BiGG, VMH, KEGG or MetaCyc, so a group may be only a fragment of its pathway.
Identifiers like fri:FraEuI1c_4979 are KEGG genes, often of other species, which seem to stand in for this genome's matching genes.

1. Acrylamidase, EC 3.5.1.4
   Acrylamide + H2O => Acrylate + NH3  (cytosol)
   Genes: fri:FraEuI1c_4979 or lagg:B0E33_10030 or vei:Veis_0353

2. rxn03704, EC 1.13.11.2
   3-Vinylcatechol + O2 => 2-Hydroxy-6-oxoocta-2,4,7-trienoate + H+  (cytosol)
   Genes: chit:FW415_03545 or pao:Pat9b_1857 or slq:M495_02485

3. 2-Hydroxy-6-oxoocta-2,4,7-trienoate formylhydrolase, EC 3.7.1.9
   2-Hydroxy-6-oxoocta-2,4,7-trienoate + H2O => H+ + Acrylate + Oxopent-4-enoate  (cytosol)
   Genes: buz:AYM40_21205

Genes: fri:FraEuI1c_4979, lagg:B0E33_10030, vei:Veis_0353, chit:FW415_03545, pao:Pat9b_1857, slq:M495_02485, buz:AYM40_21205

Subsystem: Styrene degradation